Organism: Calonectris borealis. Proteins placed by automatic annotation (unreviewed entries).

Member: protein xylosyltransferase (EC 2.4.2.26). Genes: Xylt1 (CALBOR_R13001, A0A7L3X8V4), Xylt2 (CALBOR_R03837, A0A7L3XP77)
  L-seryl-[protein] + UDP-alpha-D-xylose = 3-O-(beta-D-xylosyl)-L-seryl-[protein] + UDP + H(+) [RHEA:50192]

Pathway: chondroitin sulfate biosynthesis (glycan metabolism) in Calonectris borealis.
